# Protein biosynthesis > organelle machinery > mitochondrial ribosome biogenesis > small ribosomal subunit proteome > component uS4m

Organism: Lotus japonicus
Source: MapMan bin assignment (MapMan store resource 543)

Genes assigned to this bin (3):
- lotjagi5g1v0223500_lc
- lotjagi5g1v0122400
- g9jlt5

Identifier: 17.6.1.3.3
Parent bin: Protein biosynthesis > organelle machinery > mitochondrial ribosome biogenesis > small ribosomal subunit proteome
